Lysine biosynthesis - Reichenbachiella carrageenanivorans
KEGG pathway rcg00300
Organism: Reichenbachiella carrageenanivorans (Prokaryotes > Bacteria > Bacteroidota > Reichenbachiella)
Projected from a reference pathway through KEGG orthologs, so not all of it need apply to this organism.
Class: Metabolism > Amino acid metabolism

## Lysine biosynthesis, DAP aminotransferase pathway, aspartate => lysine (module M00527, complete in this genome)
(1) L-Aspartate => 4-Phospho-L-aspartate. ATP + L-Aspartate <=> ADP + 4-Phospho-L-aspartate (R00480, EC 2.7.2.4). Catalysed by aspartate kinase: N7E81_02815; bifunctional aspartokinase / homoserine dehydrogenase 1: N7E81_17900.
(2) 4-Phospho-L-aspartate => L-Aspartate 4-semialdehyde. L-Aspartate 4-semialdehyde + Orthophosphate + NADP+ <=> 4-Phospho-L-aspartate + NADPH + H+ (R02291, EC 1.2.1.11). Catalysed by aspartate-semialdehyde dehydrogenase: N7E81_06160.
(3) L-Aspartate 4-semialdehyde => (2S,4S)-4-Hydroxy-2,3,4,5-tetrahydrodipicolinate. L-Aspartate 4-semialdehyde + Pyruvate <=> (2S,4S)-4-Hydroxy-2,3,4,5-tetrahydrodipicolinate + H2O (R10147, EC 4.3.3.7). Catalysed by 4-hydroxy-tetrahydrodipicolinate synthase: dapA (N7E81_15875).
(4) (2S,4S)-4-Hydroxy-2,3,4,5-tetrahydrodipicolinate => 2,3,4,5-Tetrahydrodipicolinate. 2,3,4,5-Tetrahydrodipicolinate + NAD+ + H2O <=> (2S,4S)-4-Hydroxy-2,3,4,5-tetrahydrodipicolinate + NADH + H+ (R04198, EC 1.17.1.8). Catalysed by 4-hydroxy-tetrahydrodipicolinate reductase: dapB (N7E81_14350). Alternatively: 2,3,4,5-Tetrahydrodipicolinate + NADP+ + H2O <=> (2S,4S)-4-Hydroxy-2,3,4,5-tetrahydrodipicolinate + NADPH + H+ (R04199, EC 1.17.1.8). Catalysed by 4-hydroxy-tetrahydrodipicolinate reductase: dapB.
(5) 2,3,4,5-Tetrahydrodipicolinate <=> LL-2,6-Diaminoheptanedioate. LL-2,6-Diaminoheptanedioate + 2-Oxoglutarate <=> 2,3,4,5-Tetrahydrodipicolinate + L-Glutamate + H2O (R07613, EC 2.6.1.83). Catalysed by LL-diaminopimelate aminotransferase: N7E81_12655.
(6) LL-2,6-Diaminoheptanedioate <=> meso-2,6-Diaminoheptanedioate (R02735, EC 5.1.1.7). Catalysed by diaminopimelate epimerase: dapF (N7E81_06570).
(7) meso-2,6-Diaminoheptanedioate => L-Lysine. meso-2,6-Diaminoheptanedioate <=> L-Lysine + CO2 (R00451, EC 4.1.1.20). Catalysed by diaminopimelate decarboxylase: lysA (N7E81_02340).

## Lysine biosynthesis, succinyl-DAP pathway, aspartate => lysine (module M00016, partly present)
(1) L-Aspartate => 4-Phospho-L-aspartate. Reaction R00480 (N7E81_02815, N7E81_17900), as in step 1 of module M00527.
(2) 4-Phospho-L-aspartate => L-Aspartate 4-semialdehyde. Reaction R02291 (N7E81_06160), as in step 2 of module M00527.
(3) L-Aspartate 4-semialdehyde => (2S,4S)-4-Hydroxy-2,3,4,5-tetrahydrodipicolinate. Reaction R10147 (dapA), as in step 3 of module M00527.
(4) (2S,4S)-4-Hydroxy-2,3,4,5-tetrahydrodipicolinate => 2,3,4,5-Tetrahydrodipicolinate. Reaction R04198 (dapB), as in step 4 of module M00527. Alternatively: Reaction R04199 (dapB), as in step 4 of module M00527.
(5) 2,3,4,5-Tetrahydrodipicolinate => N-Succinyl-2-L-amino-6-oxoheptanedioate. Succinyl-CoA + 2,3,4,5-Tetrahydrodipicolinate + H2O <=> CoA + N-Succinyl-2-L-amino-6-oxoheptanedioate (R04365, EC 2.3.1.117). Catalysed by 2,3,4,5-tetrahydropyridine-2,6-dicarboxylate N-succinyltransferase: N7E81_14235.
(6) N-Succinyl-2-L-amino-6-oxoheptanedioate <=> N-Succinyl-LL-2,6-diaminoheptanedioate. N-Succinyl-LL-2,6-diaminoheptanedioate + 2-Oxoglutarate <=> N-Succinyl-2-L-amino-6-oxoheptanedioate + L-Glutamate (R04475, EC 2.6.1.17). Catalysed by acetylornithine/N-succinyldiaminopimelate aminotransferase: N7E81_15400.
(7) N-Succinyl-LL-2,6-diaminoheptanedioate => LL-2,6-Diaminoheptanedioate. Reaction R02734. No gene is listed for this step.
(8) LL-2,6-Diaminoheptanedioate <=> meso-2,6-Diaminoheptanedioate. Reaction R02735 (dapF), as in step 6 of module M00527.
(9) meso-2,6-Diaminoheptanedioate => L-Lysine. Reaction R00451 (lysA), as in step 7 of module M00527.

## Further reactions
meso-2,6-Diaminoheptanedioate => UDP-N-acetylmuramoyl-L-alanyl-gamma-D-glutamyl-meso-2,6-diaminopimelate. ATP + UDP-N-acetylmuramoyl-L-alanyl-D-glutamate + meso-2,6-Diaminoheptanedioate <=> ADP + Orthophosphate + UDP-N-acetylmuramoyl-L-alanyl-gamma-D-glutamyl-meso-2,6-diaminopimelate (R02788, EC 6.3.2.13). Catalysed by UDP-N-acetylmuramoyl-L-alanyl-D-glutamate--2,6-diaminopimelate ligase: N7E81_10035.
UDP-N-acetylmuramoyl-L-alanyl-gamma-D-glutamyl-meso-2,6-diaminopimelate => UDP-N-acetylmuramoyl-L-alanyl-D-glutamyl-6-carboxy-L-lysyl-D-alanyl-D-alanine. ATP + UDP-N-acetylmuramoyl-L-alanyl-gamma-D-glutamyl-meso-2,6-diaminopimelate + D-Alanyl-D-alanine <=> ADP + Orthophosphate + UDP-N-acetylmuramoyl-L-alanyl-D-glutamyl-6-carboxy-L-lysyl-D-alanyl-D-alanine (R04617, EC 6.3.2.10). Catalysed by Alr-MurF fusion protein: N7E81_07550; UDP-N-acetylmuramoyl-tripeptide--D-alanyl-D-alanine ligase: N7E81_04995.
L-Homoserine <=> L-Aspartate 4-semialdehyde. L-Homoserine + NAD+ <=> L-Aspartate 4-semialdehyde + NADH + H+ (R01773, EC 1.1.1.3). Catalysed by homoserine dehydrogenase: N7E81_08405; bifunctional aspartokinase / homoserine dehydrogenase 1: N7E81_17900.
L-Homoserine <=> L-Aspartate 4-semialdehyde. L-Homoserine + NADP+ <=> L-Aspartate 4-semialdehyde + NADPH + H+ (R01775, EC 1.1.1.3). Catalysed by homoserine dehydrogenase: N7E81_08405; bifunctional aspartokinase / homoserine dehydrogenase 1: N7E81_17900.

## Modules complete in this genome
Lysine biosynthesis, DAP aminotransferase pathway, aspartate => lysine (M00527)
